Organism: Caballeronia arationis. Proteins placed by automatic annotation (unreviewed entries).

Sub-pathway: L-alanine and anthranilate from L-kynurenine
Step 1 of 1: kynureninase (EC 3.7.1.3). Genes: kynU (SAMN05446927_5910, A0A7Z7N5U3)
  3-hydroxy-L-kynurenine + H2O = 3-hydroxyanthranilate + L-alanine + H(+) [RHEA:25143]
  L-kynurenine + H2O = anthranilate + L-alanine + H(+) [RHEA:16813]

Pathway: L-kynurenine degradation (amino-acid degradation) in Caballeronia arationis.
